MapMan bin: Photosynthesis > photophosphorylation > photosystem I > LHC-I complex > component LHCa2
Species: Oryza sativa Japonica Group
Database: MapMan bin assignment (MapMan store resource 541)
Identifier: 1.1.4.1.2
Parent bin: Photosynthesis > photophosphorylation > photosystem I > LHC-I complex

Genes assigned to this bin (1):
- LOC4343709 (photosystem I chlorophyll a/b-binding protein 2, chloroplastic)
